Sec pathway in Exiguobacterium sibiricum 255-15

Genome GCF_000019905.1 (Bacilli); 7 of 9 orthologous groups present.

- SecA, Preprotein translocase subunit SecA (COG0653): EXIG_RS12360 (WP_012371292.1, 839 aa), EXIG_RS12625 (WP_012371345.1, 786 aa)
- SecE, Preprotein translocase subunit SecE (COG0690): EXIG_RS00595 (WP_012368994.1, 56 aa)
- SecG, Protein translocase subunit SecG (COG1314): EXIG_RS12135 (WP_012371248.1, 77 aa)
- SecY, Preprotein translocase subunit SecY (COG0201): EXIG_RS00770 (WP_012369029.1, 429 aa)
- Srp, Signal recognition particle GTPase Srp/Ffh (COG0541): EXIG_RS09755 (WP_012370771.1, 450 aa)
- FtsY, Signal recognition particle GTPase FtsY (COG0552): EXIG_RS09765 (WP_012370773.1, 334 aa)
- YidC, Membrane protein insertase Oxa1/YidC/SpoIIIJ (COG0706): EXIG_RS15490 (WP_012371908.1, 284 aa)
Not found in this genome: SecB (COG1952), Oxa1 (COG1422)
